Molybdopterin biosynthesis in Paracidovorax avenae ATCC 19860

Genome GCF_000176855.2 (Betaproteobacteria); 12 of 12 orthologous groups present.

- ModA, ABC-type molybdate transport system, periplasmic component (COG0725): ACAV_RS09825 (WP_013594417.1, 279 aa), ACAV_RS15515 (WP_049791263.1, 247 aa)
- ModB, ABC-type molybdate transport system, permease component (COG4149): ACAV_RS15520 (WP_013595522.1, 225 aa)
- ModC, ABC-type molybdate transport system, ATPase component (COG4148): ACAV_RS15525 (WP_013595523.1, 370 aa)
- MoaA, GTP 3',8-cyclase MoaA (COG2896; EC 4.1.99.22): ACAV_RS12595 (WP_041829202.1, 380 aa)
  GTP + AH2 + S-adenosyl-L-methionine = (8S)-3',8-cyclo-7,8-dihydroguanosine 5'-triphosphate + 5'-deoxyadenosine + L-methionine + A + H(+)
- MoaC, Molybdenum cofactor biosynthesis enzyme MoaC (COG0315; EC 4.6.1.17): ACAV_RS22915 (WP_013596956.1, 164 aa)
  (8S)-3',8-cyclo-7,8-dihydroguanosine 5'-triphosphate = cyclic pyranopterin phosphate + diphosphate
- MoaE, Molybdopterin synthase catalytic subunit MoaE (COG0314; EC 2.8.1.12): ACAV_RS06190 (WP_013593719.1, 172 aa)
  2 [molybdopterin-synthase sulfur-carrier protein]-C-terminal-Gly-aminoethanethioate + cyclic pyranopterin phosphate + H2O = molybdopterin + 2 [molybdopterin-synthase sulfur-carrier protein]-C-terminal Gly-Gly + 2 H(+)
- MoaD, Molybdopterin synthase sulfur carrier subunit MoaD (COG1977; EC 2.8.1.12): ACAV_RS06160 (WP_013593714.1, 95 aa)
  2 [molybdopterin-synthase sulfur-carrier protein]-C-terminal-Gly-aminoethanethioate + cyclic pyranopterin phosphate + H2O = molybdopterin + 2 [molybdopterin-synthase sulfur-carrier protein]-C-terminal Gly-Gly + 2 H(+)
- MobA, Molybdopterin-guanine dinucleotide biosynthesis protein A (COG0746; EC 2.7.7.77): ACAV_RS12600 (WP_013594960.1, 216 aa)
  Mo-molybdopterin + GTP + H(+) = Mo-molybdopterin guanine dinucleotide + diphosphate
- MobB, Molybdopterin-guanine dinucleotide biosynthesis adapter protein (COG1763): ACAV_RS06150 (WP_013593712.1, 184 aa)
- ThiF, Molybdopterin biosynthesis adenylyltransferase (COG0476; EC 2.7.7.80): ACAV_RS18670 (WP_013596138.1, 261 aa)
  [molybdopterin-synthase sulfur-carrier protein]-C-terminal Gly-Gly + ATP + H(+) = [molybdopterin-synthase sulfur-carrier protein]-C-terminal Gly-Gly-AMP + diphosphate
- MoeA, Molybdopterin Mo-transferase (COG0303; EC 2.10.1.1): ACAV_RS06155 (WP_013593713.1, 420 aa), ACAV_RS12610 (WP_013594962.1, 453 aa)
  adenylyl-molybdopterin + molybdate = Mo-molybdopterin + AMP + H(+)
- MoaB, Molybdopterin adenylyltransferase MoaB/MogA (COG0521; EC 2.7.7.75): ACAV_RS15300 (WP_013595478.1, 203 aa)
  molybdopterin + ATP + H(+) = adenylyl-molybdopterin + diphosphate
